Organism: Serendipita indica DSM 11827. Proteins placed by automatic annotation (unreviewed entries).

Other members. Genes: PIIN_01008 (G4T777), PIIN_07351 (G4TQ04), PIIN_08673 (G4TTS0)

Pathway: D-erythroascorbate biosynthesis (cofactor biosynthesis) in Serendipita indica DSM 11827.
